Organism: Staphylococcus simiae CCM 7213 = CCUG 51256. Proteins placed by automatic annotation (unreviewed entries).

Sub-pathway: XMP from xanthine
Step 1 of 1: xanthine phosphoribosyltransferase (EC 2.4.2.22). Genes: xpt (SS7213T_01843, G5JG04)
  XMP + diphosphate = xanthine + 5-phospho-alpha-D-ribose 1-diphosphate [RHEA:10800]

Pathway: XMP biosynthesis via salvage pathway (purine metabolism) in Staphylococcus simiae CCM 7213 = CCUG 51256.
